# Degradation of flavonoids - Edwardsiella sp. LADL05-105
KEGG pathway edl00946
Organism: Edwardsiella sp. LADL05-105 (Prokaryotes > Bacteria > Enterobacteria > Edwardsiella)
Projected from a reference pathway through KEGG orthologs, so not all of it need apply to this organism.
Class: Metabolism > Biosynthesis of other secondary metabolites

Reactions:
  Daidzin => Daidzein. Daidzin + H2O <=> Daidzein + beta-D-Glucose (R13051, EC 3.2.1.21). Catalysed by beta-glucosidase: AAZ33_00115, bglX (AAZ33_12370), AAZ33_15250.
  Genistin => Genistein. Genistin + H2O <=> Genistein + beta-D-Glucose (R13052, EC 3.2.1.21). Catalysed by beta-glucosidase: AAZ33_00115, bglX, AAZ33_15250.
  Isoquercitrin => Quercetin. Isoquercitrin + H2O <=> Quercetin + beta-D-Glucose (R13065, EC 3.2.1.21). Catalysed by beta-glucosidase: AAZ33_00115, bglX, AAZ33_15250.
  Naringenin 7-O-beta-D-glucoside => Naringenin. Naringenin 7-O-beta-D-glucoside + H2O <=> Naringenin + beta-D-Glucose (R13081, EC 3.2.1.21). Catalysed by beta-glucosidase: AAZ33_00115, bglX, AAZ33_15250.
